Selenocysteinyl-tRNA(Sec) biosynthesis in Hylemonella gracilis ATCC 19624

Class: Aminoacyl-tRNA biosynthesis. Proteins placed by automatic annotation (unreviewed entries).

Sub-pathway: L-seryl-tRNA(Sec) from L-serine and tRNA(Sec)
Step 1 of 1: serine--tRNA ligase (EC 6.1.1.11). Genes: serS (HGR_10640, F3KUJ4)
  tRNA(Ser) + L-serine + ATP = L-seryl-tRNA(Ser) + AMP + diphosphate + H(+) [RHEA:12292]
  tRNA(Sec) + L-serine + ATP = L-seryl-tRNA(Sec) + AMP + diphosphate + H(+) [RHEA:42580]

Sub-pathway: selenocysteinyl-tRNA(Sec) from L-seryl-tRNA(Sec) (bacterial route)
Step 1 of 1: L-seryl-tRNA(Sec) selenium transferase (EC 2.9.1.1). Genes: selA (HGR_05196, F3KRG2)
  L-seryl-tRNA(Sec) + selenophosphate + H(+) = L-selenocysteinyl-tRNA(Sec) + phosphate [RHEA:22728]
